AMP biosynthesis via salvage pathway in Xenorhabdus japonica

Class: Purine metabolism. Proteins placed by automatic annotation (unreviewed entries).

Sub-pathway: AMP from ADP
Step 1 of 1: adenylate kinase (EC 2.7.4.3). Genes: adk (SAMN05421579_10213, A0A1I4YHF3)
  AMP + ATP = 2 ADP [RHEA:12973]

Sub-pathway: AMP from adenine
Step 1 of 1: adenine phosphoribosyltransferase (EC 2.4.2.7). Genes: apt (SAMN05421579_1028, A0A1I4YH66)
  AMP + diphosphate = 5-phospho-alpha-D-ribose 1-diphosphate + adenine [RHEA:16609]
